Type III secretion system in Paenibacillus polymyxa SC2

Genome GCF_000164985.3 (Bacilli); 6 of 37 orthologous groups present.

- MltE, Lytic murein transglycosylase or regulatory protein (may contain LysM/invasin domain), includes type III secretion system proteins IagB/IpgF/YsaH (COG0741): PPSC2_RS37100 (WP_013370365.1, 187 aa), PPSC2_RS45465 (WP_013372118.1, 232 aa), PPSC2_RS56730 (WP_013385823.1, 185 aa), PPSC2_RS57995 (WP_013386171.1, 273 aa), PPSC2_RS58005 (WP_013385972.1, 859 aa)
- SctL, Flagellar biosynthesis/Type III secretion system stator protein FliH/YscL/OrgB/HrpE, SctL family (COG1317): PPSC2_RS38595 (WP_013370675.1, 278 aa)
- SctN, Flagellar biosynthesis/Type III secretion system ATPase FliI/YscN/InvC/EscN, SctN family (COG1157): PPSC2_RS38600 (WP_013370676.1, 439 aa)
- SctQ, Flagellar biosynthesis/Type III secretion system protein FliN/YscQ/SpaO/HrcQ, SctQ family (COG1886): PPSC2_RS38650 (WP_013370686.1, 437 aa)
- YlqH, Type III secretion system substrate exporter, FlhB-like (COG2257): PPSC2_RS38495 (WP_013370655.1, 99 aa)
- YopM, Type III secretion system effector YopM, contains leucine-rich repeats (COG4886): PPSC2_RS50545 (WP_013373171.1, 349 aa)
Not found in this genome: FlgN (COG3418), LcrH (COG6021), LcrQ (COG6030), SctA (COG6009), SctB (COG6010), SctD (COG6011), SctE (COG5613), SctF (COG6012), SctG (COG3126), SctI (COG6013), SctJ (COG4669), SctK (COG6014), SctO (COG6015), SctP (COG6016), SctR (COG4790), SctS (COG4794), SctT (COG4791), SctU (COG4792), SctV (COG4789), SctW (COG6017), SycN (COG6023), TyeA (COG6024), YopE (COG6025), YopH (COG5599), YopP (COG6026), YopR (COG6028), YopT (COG6029), YscB (COG6020), YscE (COG6019), YscG (COG6018), YscX (COG6022)
